L-tryptophan biosynthesis in Segatella copri

Class: Amino-acid biosynthesis. Proteins placed by automatic annotation (unreviewed entries).

Sub-pathway: L-tryptophan from chorismate
Step 3 of 5: phosphoribosylanthranilate isomerase (EC 5.3.1.24). Genes: trpF (F7D20_02345, A0A6A7W8M5)
  N-(5-phospho-beta-D-ribosyl)anthranilate = 1-(2-carboxyphenylamino)-1-deoxy-D-ribulose 5-phosphate [RHEA:21540]
Step 4 of 5: indole-3-glycerol-phosphate synthase (EC 4.1.1.48). Genes: trpC (F7D20_02350, A0A6A7W8Q0)
  1-(2-carboxyphenylamino)-1-deoxy-D-ribulose 5-phosphate + H(+) = (1S,2R)-1-C-(indol-3-yl)glycerol 3-phosphate + CO2 + H2O [RHEA:23476]
Step 5 of 5: tryptophan synthase (EC 4.2.1.20). Genes: trpA (F7D20_02340, A0A6A7W8R9), trpB (F7D20_02335, A0A6A7W8T3), F7D20_10010 (A0A6A7WCT7)
  (1S,2R)-1-C-(indol-3-yl)glycerol 3-phosphate + L-serine = D-glyceraldehyde 3-phosphate + L-tryptophan + H2O [RHEA:10532]
